Cofactor and Prosthetic Group Biosynthesis in Duganella sacchari Sac 22
Subsystem of EMBL GEMs Duganella sacchari Sac 22, a genome-scale metabolic model of Duganella sacchari Sac 22. It holds 138 reactions and 126 genes.
The model file names no subsystems; reactions are grouped by the subsystem or pathway that their identifiers have in BiGG, VMH, KEGG or MetaCyc, so a group may be only a fragment of its pathway.

reaction | equation | compartment | EC | gene rule | PMID
ADCS: 4-amino-4-deoxychorismate synthase | Chorismate + L-Glutamine => 4-amino-4-deoxychorismate + L-Glutamate | cytosol | 2.6.1.85 | WP_072782913.1 | -
ADCL: 4-aminobenzoate synthase | 4-amino-4-deoxychorismate => 4-Aminobenzoate + H+ + Pyruvate | cytosol | 4.1.3.38 | WP_072782547.1 or WP_072782913.1 | -
DHPS2: Dihydropteroate synthase | 4-Aminobenzoate + 6-hydroxymethyl-dihydropterin pyrophosphate => Dihydropteroate + Diphosphate | cytosol | 2.5.1.15 | WP_072786710.1 | -
DHFS: Dihydrofolate synthase | ATP + Dihydropteroate + L-Glutamate => ADP + 7,8-Dihydrofolate + H+ + Phosphate | cytosol | 6.3.2.17 | WP_072781062.1 | -
DHFR: Dihydrofolate reductase | 7,8-Dihydrofolate + H+ + NADPH <=> NADP+ + 5,6,7,8-Tetrahydrofolate | cytosol | 1.5.1.3 | WP_072790097.1 | -
DXPS: 1-deoxy-D-xylulose 5-phosphate synthase | Glyceraldehyde 3-phosphate + H+ + Pyruvate => CO2 + 1-deoxy-D-xylulose 5-phosphate | cytosol | 2.2.1.7 | WP_072785418.1 | -
DXPRIi: 1-deoxy-D-xylulose reductoisomerase | 1-deoxy-D-xylulose 5-phosphate + H+ + NADPH => 2-C-methyl-D-erythritol 4-phosphate + NADP+ | cytosol | 1.1.1.267 | WP_072784455.1 | -
MEPCT: 2-C-methyl-D-erythritol 4-phosphate cytidylyltransferase | 2-C-methyl-D-erythritol 4-phosphate + CTP + H+ => 4-(cytidine 5'-diphospho)-2-C-methyl-D-erythritol + Diphosphate | cytosol | 2.7.7.60 | WP_072780594.1 | -
CDPMEK: 4-(cytidine 5'-diphospho)-2-C-methyl-D-erythritol kinase | 4-(cytidine 5'-diphospho)-2-C-methyl-D-erythritol + ATP => 2-phospho-4-(cytidine 5'-diphospho)-2-C-methyl-D-erythritol + ADP + H+ | cytosol | 2.7.1.148 | WP_072786863.1 | -
MECDPS: 2-C-methyl-D-erythritol 2,4-cyclodiphosphate synthase | 2-phospho-4-(cytidine 5'-diphospho)-2-C-methyl-D-erythritol => 2-C-methyl-D-erythritol 2,4-cyclodiphosphate + CMP | cytosol | 4.6.1.12 | WP_072780593.1 | -
MECDPDH2: 2C-methyl-D-erythritol 2,4 cyclodiphosphate dehydratase | 2-C-methyl-D-erythritol 2,4-cyclodiphosphate + NADH => 1-hydroxy-2-methyl-2-(E)-butenyl 4-diphosphate + H2O + NAD+ | cytosol | - | WP_072780817.1 | -
DMPPS: 1-hydroxy-2-methyl-2-(E)-butenyl 4-diphosphate reductase (dmpp) | H+ + 1-hydroxy-2-methyl-2-(E)-butenyl 4-diphosphate + NADH => Dimethylallyl diphosphate + H2O + NAD+ | cytosol | 1.17.1.2 | WP_072787196.1 or WP_072787648.1 | -
DMATT: Dimethylallyltranstransferase | Dimethylallyl diphosphate + Isopentenyl diphosphate => Geranyl diphosphate + Diphosphate | cytosol | 2.5.1.1 | WP_072785420.1 | -
GRTT: Geranyltranstransferase | Geranyl diphosphate + Isopentenyl diphosphate => Farnesyl diphosphate + Diphosphate | cytosol | 2.5.1.10 | WP_072781697.1 or WP_072785420.1 | -
HEMEOS: Heme O synthase | Farnesyl diphosphate + H2O + Protoheme => Heme O + Diphosphate | cytosol | 2.5.1.- | WP_072785354.1 | -
OCTDPS: Octaprenyl pyrophosphate synthase | Farnesyl diphosphate + 5 Isopentenyl diphosphate => All-trans-Octaprenyl diphosphate + 5 Diphosphate | cytosol | 2.5.1.90 | WP_072784894.1 | -
DHNAOT: 1,4-dihydroxy-2-naphthoate octaprenyltransferase | 1,4-Dihydroxy-2-naphthoate + All-trans-Octaprenyl diphosphate => 2-Demethylmenaquinone 8 + CO2 + H+ + Diphosphate | cytosol | - | - | -
AMMQT8_2: S-adenosylmethione:2-demethylmenaquinone methyltransferase | 2-Demethylmenaquinone 8 + S-Adenosyl-L-methionine => S-Adenosyl-L-homocysteine + H+ + Menaquinone 8 | cytosol | - | WP_072783789.1 or WP_072786902.1 | -
ASPO4: L-aspartate oxidase | L-Aspartate + Menaquinone 8 => H+ + Iminoaspartate + Menaquinol 8 | cytosol | - | WP_072782100.1 | -
QULNS: Quinolinate synthase | Dihydroxyacetone phosphate + Iminoaspartate => 2 H2O + Phosphate + Quinolinate | cytosol | 2.5.1.72 | WP_072782107.1 | -
NNDPR: Nicotinate-nucleotide diphosphorylase (carboxylating) | 2 H+ + 5-Phospho-alpha-D-ribose 1-diphosphate + Quinolinate => CO2 + Nicotinate D-ribonucleotide + Diphosphate | cytosol | 2.4.2.19 | WP_072782105.1 | -
HBZOPT: Hydroxybenzoate octaprenyltransferase | 4-Hydroxybenzoate + All-trans-Octaprenyl diphosphate => 3-Octaprenyl-4-hydroxybenzoate + Diphosphate | cytosol | 2.5.1.39 | WP_072785392.1 | -
OPHBDC: Octaprenyl-hydroxybenzoate decarboxylase | 3-Octaprenyl-4-hydroxybenzoate + H+ => 2-Octaprenylphenol + CO2 | cytosol | 4.1.1.98 | WP_072783238.1 or WP_072786234.1 or (WP_072783238.1 and WP_072786234.1) | -
OPHHX: 2-Octaprenylphenol hydroxylase | 2-Octaprenylphenol + 0.5 O2 => 2-Octaprenyl-6-hydroxyphenol | cytosol | - | WP_072786905.1 | -
UDCPDPS: Undecaprenyl diphosphate synthase | Farnesyl diphosphate + 8 Isopentenyl diphosphate => 8 Diphosphate + Undecaprenyl diphosphate | cytosol | 2.5.1, 2.5.1.31, 2.5.1. | WP_072784452.1 | -
IPDPS: 1-hydroxy-2-methyl-2-(E)-butenyl 4-diphosphate reductase (ipdp) | H+ + 1-hydroxy-2-methyl-2-(E)-butenyl 4-diphosphate + NADH => H2O + Isopentenyl diphosphate + NAD+ | cytosol | 1.17.1.2 | WP_072787196.1 or WP_072787648.1 | -
PDX5PS: Pyridoxine 5'-phosphate synthase | 1-deoxy-D-xylulose 5-phosphate + NAD+ + O-Phospho-4-hydroxy-L-threonine => CO2 + H+ + 2 H2O + NADH + Pyridoxine 5'-phosphate + Phosphate | cytosol | - | WP_072783837.1 and WP_072785629.1 | -
PDX5POi: Pyridoxine 5'-phosphate oxidase | O2 + Pyridoxine 5'-phosphate => Hydrogen peroxide + Pyridoxal 5'-phosphate | cytosol | 1.4.3.5 | WP_072781725.1 or WP_072785978.1 | -
ALATA_D2: D-alanine transaminase | D-Alanine + Pyridoxal 5'-phosphate => Pyridoxamine 5'-phosphate + Pyruvate | cytosol | - | WP_072780719.1 or WP_072786222.1 or (WP_072780719.1 and WP_072786222.1) | -
HYPOE: Hypothetical enyme | H2O + Pyridoxamine 5'-phosphate => Phosphate + Pyridoxamine | cytosol | 3.1.3.74 | - | -
PYAM5PO: Pyridoxamine 5'-phosphate oxidase | H2O + O2 + Pyridoxamine 5'-phosphate => Hydrogen peroxide + Ammonium + Pyridoxal 5'-phosphate | cytosol | 1.4.3.5 | WP_072781725.1 or WP_072785978.1 | -
ALATA_L2: Alanine transaminase | L-Alanine + Pyridoxal 5'-phosphate => Pyridoxamine 5'-phosphate + Pyruvate | cytosol | - | WP_072780719.1 or WP_072786222.1 or (WP_072780719.1 and WP_072786222.1) | -
THZPSN: Thiazole phosphate synthesis | ATP + L-Cysteine + 1-deoxy-D-xylulose 5-phosphate + L-Tyrosine => 4-Methyl-5-(2-phosphoethyl)-thiazole + L-Alanine + AMP + CO2 + H+ + H2O + Diphosphate + 4-Hydroxy-benzyl alcohol | cytosol | - | WP_072786192.1 | -
TMPPP: Thiamine-phosphate diphosphorylase | 2-Methyl-4-amino-5-hydroxymethylpyrimidine diphosphate + 4-Methyl-5-(2-phosphoethyl)-thiazole + H+ => Diphosphate + Thiamin monophosphate | cytosol | 2.5.1.3 | WP_072788939.1 | -
TMPK: Thiamine-phosphate kinase | ATP + Thiamin monophosphate => ADP + Thiamine diphosphate | cytosol | 2.7.4.16 | WP_072786192.1 | -
TDP: Thiamin pyrophosphatase | H2O + Thiamine diphosphate => H+ + Phosphate + Thiamin monophosphate | cytosol | 3.6.1.15 | WP_072785607.1 | -
THZPSN3: Thiazole phosphate synthesis | ATP + Dehydroglycine + 1-deoxy-D-xylulose 5-phosphate + H+ + IscS with bound sulfur + NADPH => 4-Methyl-5-(2-phosphoethyl)-thiazole + AMP + CO2 + 2 H2O + IscS sulfur acceptor protein + NADP+ + Diphosphate | cytosol | - | - | -
ICYSDS: ISC Cysteine desulfuration | L-Cysteine + IscS sulfur acceptor protein => L-Alanine + IscS with bound sulfur | cytosol | - | WP_072780733.1 or WP_072789469.1 | -
I2FE2SR: ISC [2Fe-2S] regeneration | [2Fe-1S] desulfurated iron-sulfur cluster + IscS with bound sulfur + IscU scaffold protein => 4 H+ + IscS sulfur acceptor protein + IscU with bound [2Fe-2S] cluster | cytosol | - | WP_072780731.1 and WP_072780733.1 | -
I2FE2SS2: ISC [2Fe-2S] Synthesis II | FADH2 + 2 Fe2+ + 2 IscS with bound sulfur + IscU with bound [2Fe-2S] cluster => FAD + 6 H+ + 2 IscS sulfur acceptor protein + IscU with two bound [2Fe-2S] clusters | cytosol | - | WP_072780731.1 and WP_072780733.1 and WP_072786849.1 | -
I4FE4SR: ISC [4Fe-4S] Reduction | FADH2 + 2 H+ + IscU with two bound [2Fe-2S] clusters => FAD + IscU with bound [4Fe-4S] cluster | cytosol | - | WP_072780731.1 | -
I4FE4ST: ISC [4Fe-4S] Transfer | 4 H+ + IscU with bound [4Fe-4S] cluster => [4Fe-4S] iron-sulfur cluster + IscU scaffold protein | cytosol | - | WP_072780728.1 and WP_072780731.1 | -
LIPOS: Lipoate synthase | [4Fe-4S] iron-sulfur cluster + 2 S-Adenosyl-L-methionine + H+ + NAD+ + Octanoate (protein bound) => [2Fe-2S] iron-sulfur cluster + 2 5'-Deoxyadenosine + 2 Fe2+ + Lipoate (protein bound) + 2 L-Methionine + NADH | cytosol | - | WP_072783125.1 | -
BTS5: Biotin synthase | [2Fe-2S] iron-sulfur cluster + S-Adenosyl-L-methionine + Dethiobiotin => [2Fe-1S] desulfurated iron-sulfur cluster + Biotin + 5'-Deoxyadenosine + H+ + L-Methionine | cytosol | - | WP_072783168.1 | -
BTS3r: Biotin synthase | Dethiobiotin + 2 Sulfur <=> Biotin + Hydrogen sulfide | cytosol | 2.8.1.6 | - | -
5DOAN: 5'-deoxyadenosine nuclosidase | 5'-Deoxyadenosine + H2O => 5'-deoxyribose + Adenine | cytosol | - | - | -
FCLT: Ferrochelatase | Fe2+ + Protoporphyrin => 2 H+ + Protoheme | cytosol | 4.99.1.1 | WP_072785837.1 | -
SHCHF: Sirohydrochlorin ferrochelatase | Fe2+ + Sirohydrochlorin => 3 H+ + Siroheme | cytosol | 4.99.1.4 | WP_072790472.1 | -
I2FE2ST: ISC [2Fe-2S] Transfer | 4 H+ + IscU with bound [2Fe-2S] cluster => [2Fe-2S] iron-sulfur cluster + IscU scaffold protein | cytosol | - | WP_072780728.1 and WP_072780731.1 | -
MOADSUx: MoaD sulfuration (nadh, assumed) | IscS with bound sulfur + MoaD Protein with bound AMP + NADH => AMP + IscS sulfur acceptor protein + MoaD Protein with thiocarboxylate + NAD+ | cytosol | - | WP_072780733.1 and WP_072781688.1 | -
MPTS: Molybdopterin synthase | Cyclic pyranopterin monophosphate + Cu2+ + 2 MoaD Protein with thiocarboxylate => 5 H+ + 2 MoaD Protein with carboxylate + Molybdopterin | cytosol | - | WP_072781688.1 and WP_072783779.1 | -
MPTSS: Molybdopterin synthase sulfurylase | ATP + H+ + MoaD Protein with carboxylate => MoaD Protein with bound AMP + Diphosphate | cytosol | - | WP_072786249.1 or WP_072788120.1 | -
MPTAT: Molybdopterin adenylyltransferase | ATP + H+ + Molybdopterin => Adenylated molybdopterin + Diphosphate | cytosol | 2.7.7.75 | WP_072784850.1 or WP_072786094.1 | -
BMOCOS: Bis-molybdenum cofactor synthase | Molybdenum cofactor + Adenylated molybdopterin => AMP + Bis-molybdenum cofactor + Cu2+ | cytosol | - | WP_072781458.1 | -
BMOGDS1: Bis-molybdopterin guanine dinucleotide synthase (single GDP) | Bis-molybdenum cofactor + GTP + H+ => Bis-molybdopterin mono-guanine dinucleotide + Diphosphate | cytosol | - | - | -
BMOGDS2: Bis-molybdopterin guanine dinucleotide synthase | Bis-molybdopterin mono-guanine dinucleotide + GTP + H+ => Bis-molybdopterin guanine dinucleotide + Diphosphate | cytosol | - | - | -
MOCOS: Molybdenum cofactor synthase | 2 H+ + Molybdate + Adenylated molybdopterin => AMP + Cu2+ + H2O + Molybdenum cofactor | cytosol | - | WP_072781458.1 | -
GLUCYS: Gamma-glutamylcysteine synthetase | ATP + L-Cysteine + L-Glutamate => ADP + Gamma-L-Glutamyl-L-cysteine + H+ + Phosphate | cytosol | 6.3.2.2 | WP_072782739.1 | -
GTHS: Glutathione synthetase | ATP + Gamma-L-Glutamyl-L-cysteine + Glycine => ADP + Reduced glutathione + H+ + Phosphate | cytosol | 6.3.2.3 | WP_072789178.1 | -
FALGTHLs: Formaldehyde glutathione ligase (spontaneous) | Formaldehyde + Reduced glutathione <=> Hydroxymethylglutathione | cytosol | 4.4.1.22 | none (spontaneous) | -
FALDH2: Formaldehyde dehydrogenase | Hydroxymethylglutathione + NAD+ <=> S-Formylglutathione + H+ + NADH | cytosol | 1.1.1, 1.1.1.284 | WP_072788930.1 | -
SFGTHi: S-Formylglutathione hydralase | S-Formylglutathione + H2O => Formate + Reduced glutathione + H+ | cytosol | 3.1.2.12 | WP_072784059.1 | -
GTHOr: Glutathione oxidoreductase | Oxidized glutathione + H+ + NADPH <=> 2 Reduced glutathione + NADP+ | cytosol | 1.8.1.7 | - | -
GLUTRS: Glutamyl-tRNA synthetase | ATP + L-Glutamate + TRNA (Glu) => AMP + L-Glutamyl-tRNA(Glu) + Diphosphate | cytosol | 6.1.1.24 | WP_072780364.1 | -
GLUTRR: Glutamyl-tRNA reductase | L-Glutamyl-tRNA(Glu) + H+ + NADPH => L-Glutamate 1-semialdehyde + NADP+ + TRNA (Glu) | cytosol | 1.2.1.70 | WP_072782721.1 | -
G1SAT: Glutamate-1-semialdehyde aminotransferase | L-Glutamate 1-semialdehyde <=> 5-Amino-4-oxopentanoate | cytosol | 5.4.3.8 | WP_072785894.1 or WP_072790630.1 | -
PPBNGS: Porphobilinogen synthase | 2 5-Amino-4-oxopentanoate => H+ + 2 H2O + Porphobilinogen | cytosol | 4.2.1.24 | WP_072786841.1 | -
HMBS: Hydroxymethylbilane synthase | H2O + 4 Porphobilinogen => Hydroxymethylbilane + 4 Ammonium | cytosol | 4.3.1.8 | WP_072786477.1 | -
UPP3S: Uroporphyrinogen-III synthase | Hydroxymethylbilane => H2O + Uroporphyrinogen III | cytosol | 4.2.1.75 | WP_072786479.1 | -
UPP3MT: Uroporphyrinogen methyltransferase | 2 S-Adenosyl-L-methionine + Uroporphyrinogen III => 2 S-Adenosyl-L-homocysteine + Dihydrosirohydrochlorin + H+ | cytosol | 2.1.1.107 | WP_072786480.1 or WP_072790472.1 | -
SHCHD2: Sirohydrochlorin dehydrogenase (NAD) | Dihydrosirohydrochlorin + NAD+ => H+ + NADH + Sirohydrochlorin | cytosol | 1.3.1.76 | WP_072790472.1 | -
UPPDC1: Uroporphyrinogen decarboxylase (uroporphyrinogen III) | 4 H+ + Uroporphyrinogen III => 4 CO2 + Coproporphyrinogen III | cytosol | 4.1.1.37 | WP_072783295.1 | -
CPPPGO: Coproporphyrinogen oxidase (O2 required) | Coproporphyrinogen III + 2 H+ + O2 => 2 CO2 + 2 H2O + Protoporphyrinogen IX | cytosol | 1.3.3.3 | WP_072789848.1 | -
PPPGO: Protoporphyrinogen oxidase (aerobic) | 1.5 O2 + Protoporphyrinogen IX => 3 H2O + Protoporphyrin | cytosol | 1.3.3.4 | WP_072782730.1 or WP_072785675.1 | -
CPPPGO2: Oxygen Independent coproporphyrinogen-III oxidase | 2 S-Adenosyl-L-methionine + Coproporphyrinogen III => 2 CO2 + 2 5'-Deoxyadenosine + 2 L-Methionine + Protoporphyrinogen IX | cytosol | 1.3.99.22 | WP_072781334.1 or WP_072783102.1 or WP_072783621.1 | -
OHPBAT: O-Phospho-4-hydroxy-L-threonine:2-oxoglutarate aminotransferase | L-Glutamate + 2-Oxo-3-hydroxy-4-phosphobutanoate <=> 2-Oxoglutarate + O-Phospho-4-hydroxy-L-threonine | cytosol | 2.6.1.52 | WP_072787201.1 | -
AMMQLT8: S-adenosylmethione:2-demthylmenaquinole methyltransferase (menaquinone 8) | 2-Demethylmenaquinol 8 + S-Adenosyl-L-methionine => S-Adenosyl-L-homocysteine + H+ + Menaquinol 8 | cytosol | 2.1.1.163 | WP_072785229.1 or WP_072786902.1 | -
AMPMS: 4-amino-2-methyl-5-phosphomethylpyrimidine synthetase | 5-amino-1-(5-phospho-D-ribosyl)imidazole + H2O => 4-Amino-2-methyl-5-phosphomethylpyrimidine + 2 Formate + 4 H+ | cytosol | - | WP_072788947.1 | -
PMPK: Phosphomethylpyrimidine kinase | 4-Amino-2-methyl-5-phosphomethylpyrimidine + ATP => 2-Methyl-4-amino-5-hydroxymethylpyrimidine diphosphate + ADP | cytosol | 2.7.4.7 | WP_072788939.1 or WP_072788941.1 | -
2MAHMP: 2-Methyl-4-amino-5-hydroxymethylpyrimidine diphosphatase | 2-Methyl-4-amino-5-hydroxymethylpyrimidine diphosphate + H2O => 4-Amino-2-methyl-5-phosphomethylpyrimidine + H+ + Phosphate | cytosol | - | WP_072785607.1 | -
AMPMS2: 4-amino-2-methyl-5-phosphomethylpyrimidine synthetase | 5-amino-1-(5-phospho-D-ribosyl)imidazole + H2O + NAD+ => 4-Amino-2-methyl-5-phosphomethylpyrimidine + 2 Formate + 3 H+ + NADH | cytosol | - | WP_072788947.1 | -
ASP1DC: Aspartate 1-decarboxylase | L-Aspartate + H+ => Beta-Alanine + CO2 | cytosol | 4.1.1.15 | WP_072789306.1 | -
PANTS: Pantothenate synthase | Beta-Alanine + ATP + (R)-Pantoate => AMP + H+ + (R)-Pantothenate + Diphosphate | cytosol | 6.3.2.1 | WP_072780408.1 | -
PNTK: Pantothenate kinase | ATP + (R)-Pantothenate => D-4'-Phosphopantothenate + ADP + H+ | cytosol | 2.7.1.33 | WP_072780972.1 or WP_072789087.1 | -
PPNCL2: Phosphopantothenate-cysteine ligase | D-4'-Phosphopantothenate + CTP + L-Cysteine => N-((R)-4-Phosphopantothenoyl)-L-cysteine + CMP + H+ + Diphosphate | cytosol | 6.3.2.5 | WP_072781492.1 | -
PPCDC: Phosphopantothenoylcysteine decarboxylase | N-((R)-4-Phosphopantothenoyl)-L-cysteine + H+ => CO2 + Pantetheine 4'-phosphate | cytosol | 4.1.1.36 | WP_072781492.1 | -
PTPATi: Pantetheine-phosphate adenylyltransferase | ATP + H+ + Pantetheine 4'-phosphate => Dephospho-CoA + Diphosphate | cytosol | 2.7.7.3 | WP_072781253.1 or WP_072783027.1 | -
DPCOAK: Dephospho-CoA kinase | ATP + Dephospho-CoA => ADP + CoA + H+ | cytosol | 2.7.1.24 | WP_072785199.1 | -
ASPO3: L-aspartate oxidase | L-Aspartate + Ubiquinone-8 => H+ + Iminoaspartate + Ubiquinol-8 | cytosol | - | WP_072782100.1 | -
ASPO5: L-aspartate oxidase | L-Aspartate + Fumarate => H+ + Iminoaspartate + Succinate | cytosol | 1.5.99 | WP_072782100.1 | -
ASPO6: L-aspartate oxidase | L-Aspartate + O2 => H+ + Hydrogen peroxide + Iminoaspartate | cytosol | 1.4.3.16 | WP_072782100.1 | -
BTS2: Biotin synthase (ala-L producing) | L-Cysteine + Dethiobiotin => L-Alanine + Biotin + 2 H+ | cytosol | - | WP_072783168.1 | -
BTS4: Biotin synthase | S-Adenosyl-L-methionine + Dethiobiotin + Sulfur => Biotin + 5'-Deoxyadenosine + H+ + L-Methionine | cytosol | 2.8.1.6 | WP_072783168.1 | -
CPMPS: Cyclic pyranopterin monophosphate synthase | GTP + H2O => Cyclic pyranopterin monophosphate + Diphosphate | cytosol | 4.1.99.18 | WP_072781456.1 and WP_072785936.1 | -
DB4PS: 3,4-Dihydroxy-2-butanone-4-phosphate synthase | D-Ribulose 5-phosphate => 3,4-dihydroxy-2-butanone 4-phosphate + Formate + H+ | cytosol | 4.1.99.12 | WP_072780466.1 or WP_072786230.1 | -
RBFSa: Riboflavin synthase | 4-(1-D-Ribitylamino)-5-aminouracil + 3,4-dihydroxy-2-butanone 4-phosphate => 6,7-Dimethyl-8-(1-D-ribityl)lumazine + 2 H2O + Phosphate | cytosol | 2.5.1.78 | WP_072786231.1 | -
RBFSb: Riboflavin synthase | 2 6,7-Dimethyl-8-(1-D-ribityl)lumazine => 4-(1-D-Ribitylamino)-5-aminouracil + Riboflavin | cytosol | 2.5.1.9 | WP_072786229.1 | -
FLVR: Flavin reductase | H+ + NADPH + Riboflavin => NADP+ + Reduced riboflavin | cytosol | 1.5.1.41 | WP_072789046.1 | -
RBFK: Riboflavin kinase | ATP + Riboflavin => ADP + FMN + H+ | cytosol | 2.7.1.26 | WP_072781487.1 | -
FMNAT: FMN adenylyltransferase | ATP + FMN + H+ => FAD + Diphosphate | cytosol | 2.7.7.2 | WP_072781487.1 | -
FMNRx: FMN reductase | FMN + H+ + NADH => Reduced FMN + NAD+ | cytosol | 1.5.1.42 | WP_072782689.1 or WP_072784091.1 or WP_072785586.1 | -
FMNRx2: FMN reductase | FMN + H+ + NADPH => Reduced FMN + NADP+ | cytosol | 1.5.1.39 | WP_072784091.1 or WP_072785586.1 | -
E4PD: Erythrose 4-phosphate dehydrogenase | D-Erythrose 4-phosphate + H2O + NAD+ <=> 4-Phospho-D-erythronate + 2 H+ + NADH | cytosol | 1.2.1.72 | - | -
PERD: Erythronate 4-phosphate (4per) dehydrogenase | 4-Phospho-D-erythronate + NAD+ <=> H+ + NADH + 2-Oxo-3-hydroxy-4-phosphobutanoate | cytosol | 1.1.1.290 | - | -
GDPDPK: GDP diphosphokinase | ATP + GDP => AMP + H+ + Guanosine 3',5'-bis(diphosphate) | cytosol | 2.7.6.5 | WP_072781573.1 or WP_072784353.1 | -
PPGPPDP: Guanosine-3',5'-bis(diphosphate) 3'-diphosphatase | H2O + Guanosine 3',5'-bis(diphosphate) => GDP + Diphosphate | cytosol | 3.1.7.2 | WP_072781573.1 | -
GTPCI: GTP cyclohydrolase I | GTP + H2O => 2-Amino-4-hydroxy-6-(erythro-1,2,3-trihydroxypropyl)dihydropteridine triphosphate + Formate + H+ | cytosol | 3.5.4.16 | WP_072783537.1 | -
DNTPPA: Dihydroneopterin triphosphate pyrophosphatase | 2-Amino-4-hydroxy-6-(erythro-1,2,3-trihydroxypropyl)dihydropteridine triphosphate + H2O => Dihydroneopterin monophosphate + H+ + Diphosphate | cytosol | 3.6.1.67 | WP_072781632.1 or WP_072783098.1 or WP_072785202.1 or WP_072786148.1 or WP_072786912.1 or WP_072789733.1 | -
DNMPPA: Dihydroneopterin monophosphate dephosphorylase | Dihydroneopterin monophosphate + H2O => Dihydroneopterin + Phosphate | cytosol | 3.6.1.- | WP_072781632.1 or WP_072783098.1 or WP_072786148.1 or WP_072789733.1 | -
DHNPA2r: Dihydroneopterin aldolase reversible | Dihydroneopterin <=> 6-hydroxymethyl dihydropterin + Glycolaldehyde | cytosol | 4.1.2.25 | - | -
HPPK2: 6-hydroxymethyl-dihydropterin pyrophosphokinase | 6-hydroxymethyl dihydropterin + ATP => 6-hydroxymethyl-dihydropterin pyrophosphate + AMP + H+ | cytosol | 2.7.6.3 | WP_084560170.1 | -
GTPCII2: GTP cyclohydrolase II (25drapp) | GTP + 3 H2O => 2,5-Diamino-6-(ribosylamino)-4-(3H)-pyrimidinone 5'-phosphate + Formate + 2 H+ + Diphosphate | cytosol | 3.5.4.25 | WP_072786230.1 | -
DHPPDA2: Diaminohydroxyphosphoribosylaminopryrimidine deaminase (25drapp) | 2,5-Diamino-6-(ribosylamino)-4-(3H)-pyrimidinone 5'-phosphate + H+ + H2O => 5-Amino-6-(5'-phosphoribosylamino)uracil + Ammonium | cytosol | 3.5.4.26 | WP_072786769.1 | -
APRAUR: 5-amino-6-(5-phosphoribosylamino)uracil reductase | 5-Amino-6-(5'-phosphoribosylamino)uracil + H+ + NADPH => 5-Amino-6-(5'-phosphoribitylamino)uracil + NADP+ | cytosol | 1.1.1.193 | WP_072786769.1 | -
PMDPHT: Pyrimidine phosphatase | 5-Amino-6-(5'-phosphoribitylamino)uracil + H2O => 4-(1-D-Ribitylamino)-5-aminouracil + Phosphate | cytosol | 3.1.3.- | WP_072783230.1 | -
GTPDPK: GTP diphosphokinase | ATP + GTP => AMP + Guanosine 3'-diphosphate 5'-triphosphate + H+ | cytosol | 2.7.6.5 | WP_072784353.1 | -
GDPTPDP: Guanosine 3'-diphosphate 5'-triphosphate 3'-diphosphatase | Guanosine 3'-diphosphate 5'-triphosphate + H2O => GTP + Diphosphate | cytosol | 3.1.7.2 | WP_072781573.1 | -
GTPDPDP: Guanosine-5'-triphosphate,3'-diphosphate diphosphatase | Guanosine 3'-diphosphate 5'-triphosphate + H2O => H+ + Phosphate + Guanosine 3',5'-bis(diphosphate) | cytosol | 3.6.1.40 | WP_072786554.1 | -
HMPK1: Hydroxymethylpyrimidine kinase (ATP) | 4-Amino-5-hydroxymethyl-2-methylpyrimidine + ATP => 4-Amino-2-methyl-5-phosphomethylpyrimidine + ADP + H+ | cytosol | 2.7.1.49 | WP_072788939.1 or WP_072788941.1 | -
ICHORS: Isochorismate synthase | Chorismate <=> Isochorismate | cytosol | 5.4.4.2 | - | -
ICHORT: Isochorismatase | H2O + Isochorismate => 2,3-Dihydro-2,3-dihydroxybenzoate + Pyruvate | cytosol | 3.3.2.1 | - | -
DHBD: 2,3-dihydro-2,3-dihydroxybenzoate dehydrogenase | 2,3-Dihydro-2,3-dihydroxybenzoate + NAD+ <=> 2,3-Dihydroxybenzoate + H+ + NADH | cytosol | 1.3.1.28 | WP_072781159.1 or WP_072789085.1 | -
DHBS: 2,3-dihydroxybenzoate adenylate synthase | 2,3-Dihydroxybenzoate + ATP + H+ => (2,3-Dihydroxybenzoyl)adenylate + Diphosphate | cytosol | 2.7.7.58 | - | -
ENTCS_1: Enterochelin synthase | 3 (2,3-Dihydroxybenzoyl)adenylate + 3 L-seryl-AMP => 6 AMP + Enterochelin + 6 H+ | cytosol | - | WP_084560024.1 | -
LIPOCT: Lipoyl(octanoyl) transferase | H+ + Octanoyl-ACP (n-C8:0ACP) => Acyl carrier protein + Octanoate (protein bound) | cytosol | - | WP_072783124.1 | -
MOHMT: 3-methyl-2-oxobutanoate hydroxymethyltransferase | 3-Methyl-2-oxobutanoate + H2O + 5,10-Methylenetetrahydrofolate => 2-Dehydropantoate + 5,6,7,8-Tetrahydrofolate | cytosol | 2.1.2.11 | WP_072786186.1 | -
DPR: 2-dehydropantoate 2-reductase | 2-Dehydropantoate + H+ + NADPH => NADP+ + (R)-Pantoate | cytosol | 1.1.1.169 | WP_072782254.1 or WP_072787276.1 | -
NADDP: NAD diphosphatase | H2O + NAD+ => AMP + 2 H+ + NMN | cytosol | 3.6.1.9 | WP_072783535.1 or WP_072784422.1 | -
NMNAT: Nicotinamide-nucleotide adenylyltransferase | ATP + H+ + NMN => NAD+ + Diphosphate | cytosol | 2.7.7.18 | WP_072780664.1 or WP_072789845.1 | -
NADK: NAD kinase | ATP + NAD+ => ADP + H+ + NADP+ | cytosol | 2.7.1.23 | WP_072785833.1 | -
NADN: NAD nucleosidase | H2O + NAD+ => ADPribose + H+ + Nicotinamide | cytosol | 3.5.1.- | - | -
NNAM: Nicotinamidase | H2O + Nicotinamide => Nicotinate + Ammonium | cytosol | 3.5.1.19 | WP_072780477.1 or WP_072780484.1 | -
NAMNPP: Nicotinic acid mononucleotide pyrophosphorylase | ATP + H2O + Nicotinate + 5-Phospho-alpha-D-ribose 1-diphosphate => ADP + Nicotinate D-ribonucleotide + Phosphate + Diphosphate | cytosol | 6.3.4.21 | WP_072787218.1 | -
NPHS: Naphthoate synthase | O-Succinylbenzoyl-CoA => CoA + 1,4-Dihydroxy-2-naphthoate | cytosol | 4.1.3.36 | WP_072787041.1 | -
PYDXK: Pyridoxal kinase | ATP + Pyridoxal => ADP + H+ + Pyridoxal 5'-phosphate | cytosol | 2.7.1.35 | - | -
RNMK: Ribosylnicotinamide kinase | ATP + N Ribosylnicotinamide C11H15N2O5 => ADP + H+ + NMN | cytosol | 2.7.1.22 | WP_072780664.1 or WP_072782629.1 | -
SERASr: (L-seryl)adenylate synthase | ATP + H+ + L-Serine <=> Diphosphate + L-seryl-AMP | cytosol | - | WP_072784033.1 | -
TYRL: Tyrosine lyase | S-Adenosyl-L-methionine + NADPH + L-Tyrosine => P-Cresol + 5'-Deoxyadenosine + Dehydroglycine + H+ + L-Methionine + NADP+ | cytosol | 4.1.99.19 | WP_072788943.1 | -

Genes: WP_072785607.1, WP_072782547.1, WP_072782913.1, WP_072780719.1, WP_072786222.1, WP_072785229.1, WP_072786902.1, WP_072783789.1, WP_072788947.1, WP_072786769.1, WP_072789306.1, WP_072782100.1, WP_072781458.1, WP_072783168.1, WP_072786863.1, WP_072781456.1, WP_072785936.1, WP_072789848.1, WP_072781334.1, WP_072783102.1, WP_072783621.1, WP_072780466.1, WP_072786230.1, WP_072781159.1, WP_072789085.1, WP_072790097.1, WP_072781062.1, WP_072786710.1, WP_072785420.1, WP_072787196.1, WP_072787648.1, WP_072781632.1, WP_072783098.1, WP_072786148.1, WP_072789733.1, WP_072785202.1, WP_072786912.1, WP_072785199.1, WP_072782254.1, WP_072787276.1, WP_072784455.1, WP_072785418.1, WP_084560024.1, WP_072788930.1, WP_072785837.1, WP_072789046.1, WP_072781487.1, WP_072782689.1, WP_072784091.1, WP_072785586.1, WP_072785894.1, WP_072790630.1, WP_072781573.1, WP_072784353.1, WP_072782739.1, WP_072782721.1, WP_072780364.1, WP_072781697.1, WP_072789178.1, WP_072783537.1, WP_072786554.1, WP_072785392.1, WP_072785354.1, WP_072786477.1, WP_072788939.1, WP_072788941.1, WP_084560170.1, WP_072780731.1, WP_072780733.1, WP_072786849.1, WP_072780728.1, WP_072789469.1, WP_072783124.1, WP_072783125.1, WP_072780817.1, WP_072780593.1, WP_072780594.1, WP_072781688.1, WP_072786186.1, WP_072784850.1, WP_072786094.1, WP_072783779.1, WP_072786249.1, WP_072788120.1, WP_072783535.1, WP_072784422.1, WP_072785833.1, WP_072787218.1, WP_072780664.1, WP_072789845.1, WP_072780477.1, WP_072780484.1, WP_072782105.1, WP_072787041.1, WP_072784894.1, WP_072787201.1, WP_072783238.1, WP_072786234.1, WP_072786905.1, WP_072780408.1, WP_072781725.1, WP_072785978.1, WP_072783837.1, WP_072785629.1, WP_072783230.1, WP_072780972.1, WP_072789087.1, WP_072786841.1, WP_072781492.1, WP_072782730.1, WP_072785675.1, WP_072781253.1, WP_072783027.1, WP_072782107.1, WP_072786231.1, WP_072786229.1, WP_072782629.1, WP_072784033.1, WP_072784059.1, WP_072790472.1, WP_072786192.1, WP_072788943.1, WP_072784452.1, WP_072786480.1, WP_072786479.1, WP_072783295.1